Organism: Haliscomenobacter hydrossis DSM 1100, genome GCF_000212735.1 (Bacteroidota); 4 of 4 orthologous groups of one pathway present.

- ProB, Glutamate 5-kinase (COG0263; EC 2.7.2.11): HALHY_RS16475 (WP_013765678.1, 359 aa)
- ProA, Gamma-glutamyl phosphate reductase (COG0014; EC 1.2.1.41): HALHY_RS09475 (WP_013764324.1, 415 aa)
- ProC, Pyrroline-5-carboxylate reductase (COG0345; EC 1.5.1.2): HALHY_RS25300 (WP_013767410.1, 267 aa)
- OCDMu, Ornithine cyclodeaminase (COG2423; EC 4.3.1.12): HALHY_RS18320 (WP_013766038.1, 320 aa)

Pathway or system: Proline biosynthesis.
